Guanine and Guanosine Salvage (PW686333)

Organism: Burkholderia cepacia GG4
Category: Metabolic
Propagated by homology from PW002074

Description
Guanosine can be converted into guanine through a phosphate driven guanosine phosphorylase resulting in the release of an alpha-D-ribose 1 phosphate and a guanine. This compound in turn reacts with a PRPP through a guanine phosphoribosyltransferase resulting in the release of a pyrophosphate and a GMP. Guanosine can also react with and ATP driven guanosine kinase resulting in the release of an ADP, s hydrogen ion and a GMP

Proteins
Ribokinase

Genes in the diagram
rbsK, GEM_1987, GEM_1626

Compounds and other labels in the diagram
Adenosine diphosphate; Adenosine triphosphate; Guanine; Guanosine; Guanosine monophosphate; Hydrogen Ion; Phosphate; Phosphoribosyl pyrophosphate; Pyrophosphate; Ribose 1-phosphate